# Peroxisome - Clostridioides difficile 630
KEGG pathway pdc04146
Organism: Clostridioides difficile 630 (Prokaryotes > Bacteria > Clostridia > Clostridioides)
Genes are placed on KEGG's reference pathway by orthology. The organism may not use every step.
Class: Cellular Processes > Transport and catabolism

[Genes]
- CDIF630_00916: hydroxymethylglutaryl-CoA lyase [K01640; EC 4.1.3.4]
- sodA (CDIF630_01808): superoxide dismutase [K04564; EC 1.15.1.1]
